Pathway: Arginine and proline metabolism - Shewanella yunxiaonensis
KEGG pathway syk00330
Organism: Shewanella yunxiaonensis (Prokaryotes > Bacteria > other Gammaproteobacteria > Shewanella)
Derived from the reference map by orthology, which does not show that the pathway is active here.
Class: Metabolism > Amino acid metabolism

## Proline biosynthesis, glutamate => proline (module M00015, complete in this genome)
1) L-Glutamate => L-Glutamyl 5-phosphate. ATP + L-Glutamate <=> ADP + L-Glutamyl 5-phosphate (R00239, EC 2.7.2.11). Catalysed by glutamate 5-kinase: proB (KDN34_01995), proB (KDN34_12725).
2) L-Glutamyl 5-phosphate => L-Glutamate 5-semialdehyde. L-Glutamate 5-semialdehyde + Orthophosphate + NADP+ <=> L-Glutamyl 5-phosphate + NADPH + H+ (R03313, EC 1.2.1.41). Catalysed by glutamate-5-semialdehyde dehydrogenase: KDN34_01990, KDN34_12720.
3) L-Glutamate 5-semialdehyde <=> (S)-1-Pyrroline-5-carboxylate. L-Glutamate 5-semialdehyde <=> (S)-1-Pyrroline-5-carboxylate + H2O (R03314). Non-enzymatic.
4) (S)-1-Pyrroline-5-carboxylate <=> L-Proline. L-Proline + NADP+ <=> (S)-1-Pyrroline-5-carboxylate + NADPH + H+ (R01251, EC 1.5.1.2). Catalysed by pyrroline-5-carboxylate reductase: KDN34_04305.

## Proline degradation, proline => glutamate (module M00970, complete in this genome)
1) L-Proline => (S)-1-Pyrroline-5-carboxylate. L-Proline + Quinone <=> (S)-1-Pyrroline-5-carboxylate + Hydroquinone (R01253, EC 1.5.5.2). Catalysed by RHH-type transcriptional regulator, proline utilization regulon repressor / proline dehydrogenase / delta 1-pyrroline-5-carboxylate dehydrogenase: putA (KDN34_03180).
2) (S)-1-Pyrroline-5-carboxylate <=> L-Glutamate 5-semialdehyde. L-Glutamate 5-semialdehyde <=> (S)-1-Pyrroline-5-carboxylate + H2O (R03314). Non-enzymatic.
3) L-Glutamate 5-semialdehyde => L-Glutamate. L-Glutamate 5-semialdehyde + NADP+ + H2O <=> L-Glutamate + NADPH + H+ (R13148, EC 1.2.1.88). Catalysed by RHH-type transcriptional regulator, proline utilization regulon repressor / proline dehydrogenase / delta 1-pyrroline-5-carboxylate dehydrogenase: putA.

## Arginine succinyltransferase pathway, arginine => glutamate (module M00879, partly present)
1) L-Arginine => N2-Succinyl-L-arginine. Succinyl-CoA + L-Arginine <=> CoA + N2-Succinyl-L-arginine (R00832, EC 2.3.1.109). Catalysed by arginine N-succinyltransferase: astA (KDN34_14110).
2) N2-Succinyl-L-arginine => N2-Succinyl-L-ornithine. N2-Succinyl-L-arginine + 2 H2O <=> N2-Succinyl-L-ornithine + CO2 + 2 Ammonia (R04189, EC 3.5.3.23). Catalysed by succinylarginine dihydrolase: astB (KDN34_06300).
3) N2-Succinyl-L-ornithine => N-Succinyl-L-glutamate 5-semialdehyde. Reaction R04217. No gene is listed for this step.
4) N-Succinyl-L-glutamate 5-semialdehyde => N-Succinyl-L-glutamate. N-Succinyl-L-glutamate 5-semialdehyde + NAD+ + H2O <=> N-Succinyl-L-glutamate + NADH + H+ (R05049, EC 1.2.1.71). Catalysed by succinylglutamic semialdehyde dehydrogenase: astD (KDN34_14105).
5) N-Succinyl-L-glutamate => L-Glutamate. N-Succinyl-L-glutamate + H2O <=> L-Glutamate + Succinate (R00411, EC 3.5.1.96). Catalysed by succinylglutamate desuccinylase: astE (KDN34_08845).

## Polyamine biosynthesis, arginine => agmatine => putrescine => spermidine (module M00133, partly present)
1) L-Arginine => Agmatine. L-Arginine <=> Agmatine + CO2 (R00566, EC 4.1.1.19). Catalysed by arginine decarboxylase: speA (KDN34_07930).
2) Agmatine => Putrescine. Reaction R01157. No gene is listed for this step.
3) New starting compound: S-Adenosyl-L-methionine => S-Adenosylmethioninamine. S-Adenosyl-L-methionine + H+ <=> S-Adenosylmethioninamine + CO2 (R00178, EC 4.1.1.50). Catalysed by S-adenosylmethionine decarboxylase: KDN34_07935.
4) S-Adenosylmethioninamine + Putrescine => Spermidine. S-Adenosylmethioninamine + Putrescine <=> 5'-Methylthioadenosine + Spermidine (R01920, EC 2.5.1.16). Catalysed by spermidine synthase: KDN34_03230, speE (KDN34_07925).

## Further reactions
(S)-1-Pyrroline-5-carboxylate <=> L-Proline. L-Proline + NAD+ <=> (S)-1-Pyrroline-5-carboxylate + NADH + H+ (R01248, EC 1.5.1.2). Catalysed by pyrroline-5-carboxylate reductase: KDN34_04305.
L-Ornithine => Putrescine. L-Ornithine <=> Putrescine + CO2 (R00670, EC 4.1.1.17). Catalysed by ornithine decarboxylase: KDN34_01490.
Agmatine => N-Carbamoylputrescine. Agmatine + H2O <=> N-Carbamoylputrescine + Ammonia (R01416, EC 3.5.3.12). Catalysed by agmatine deiminase: aguA (KDN34_07335).
N-Carbamoylputrescine => Putrescine. N-Carbamoylputrescine + H2O <=> Putrescine + CO2 + Ammonia (R01152, EC 3.5.1.53). Catalysed by N-carbamoylputrescine amidase: aguB (KDN34_07340).
L-Glutamate 5-semialdehyde => L-Glutamate. L-Glutamate 5-semialdehyde + NAD+ + H2O <=> L-Glutamate + NADH + H+ (R00245, EC 1.2.1.88). Catalysed by RHH-type transcriptional regulator, proline utilization regulon repressor / proline dehydrogenase / delta 1-pyrroline-5-carboxylate dehydrogenase: putA.
(S)-1-Pyrroline-5-carboxylate => L-Glutamate. (S)-1-Pyrroline-5-carboxylate + NAD+ + 2 H2O <=> L-Glutamate + NADH + H+ (R00707, EC 1.2.1.88). Catalysed by RHH-type transcriptional regulator, proline utilization regulon repressor / proline dehydrogenase / delta 1-pyrroline-5-carboxylate dehydrogenase: putA.
L-1-Pyrroline-3-hydroxy-5-carboxylate => Hydroxyproline. Hydroxyproline + NAD+ <=> L-1-Pyrroline-3-hydroxy-5-carboxylate + NADH + H+ (R03291, EC 1.5.1.2). Catalysed by pyrroline-5-carboxylate reductase: KDN34_04305.
L-1-Pyrroline-3-hydroxy-5-carboxylate => Hydroxyproline. Hydroxyproline + NADP+ <=> L-1-Pyrroline-3-hydroxy-5-carboxylate + NADPH + H+ (R03293, EC 1.5.1.2). Catalysed by pyrroline-5-carboxylate reductase: KDN34_04305.
L-4-Hydroxyglutamate semialdehyde => L-erythro-4-Hydroxyglutamate. L-erythro-4-Hydroxyglutamate + NADH + H+ <=> L-4-Hydroxyglutamate semialdehyde + NAD+ + H2O (R05051, EC 1.2.1.88). Catalysed by RHH-type transcriptional regulator, proline utilization regulon repressor / proline dehydrogenase / delta 1-pyrroline-5-carboxylate dehydrogenase: putA.
L-erythro-4-Hydroxyglutamate => (4R)-4-Hydroxy-2-oxoglutarate. L-erythro-4-Hydroxyglutamate + 2-Oxoglutarate <=> (4R)-4-Hydroxy-2-oxoglutarate + L-Glutamate (R05052, EC 2.6.1.1). Catalysed by aspartate aminotransferase: KDN34_08960.
L-1-Pyrroline-3-hydroxy-5-carboxylate => L-erythro-4-Hydroxyglutamate. L-1-Pyrroline-3-hydroxy-5-carboxylate + NAD+ + 2 H2O <=> L-erythro-4-Hydroxyglutamate + NADH + H+ (R04444, EC 1.2.1.88). Catalysed by RHH-type transcriptional regulator, proline utilization regulon repressor / proline dehydrogenase / delta 1-pyrroline-5-carboxylate dehydrogenase: putA.
L-1-Pyrroline-3-hydroxy-5-carboxylate => L-erythro-4-Hydroxyglutamate. L-1-Pyrroline-3-hydroxy-5-carboxylate + NADP+ + 2 H2O <=> L-erythro-4-Hydroxyglutamate + NADPH + H+ (R04445, EC 1.2.1.88). Catalysed by RHH-type transcriptional regulator, proline utilization regulon repressor / proline dehydrogenase / delta 1-pyrroline-5-carboxylate dehydrogenase: putA.
Peptide => L-Proline. Peptide + H2O <=> L-Proline + Peptide (R00135, EC 3.4.11.5). Catalysed by proline iminopeptidase: KDN34_16350.

## Modules complete in this genome
Proline biosynthesis, glutamate => proline (M00015)
Proline degradation, proline => glutamate (M00970)
